One subsystem of EMBL GEMs Streptobacillus felis 131000547, a genome-scale metabolic model of Streptobacillus felis 131000547: 10 reactions and 4 genes.
The model file names no subsystems; reactions are grouped by the subsystem or pathway that their identifiers have in BiGG, VMH, KEGG or MetaCyc, so a group may be only a fragment of its pathway.

reaction | equation | compartment | EC | gene rule | PMID
Murein D,D-endopeptidase (murein4px4p) (periplasm) | H2O + Two disacharide linked murein units, tetrapeptide corsslinked tetrapeptide (A2pm->D-ala) (middle of chain) -> Two linked disacharide tetrapeptide murein units (uncrosslinked, middle of chain) | periplasm | - | - | -
Murein L,D-endopeptidase (murein5px3p) (periplasm) | H2O + Two disacharide linked murein units, pentapeptide corsslinked tripeptide (A2pm->A2pm) (middle of chain) -> Two linked disacharide pentapeptide and tripeptide murein units (uncrosslinked, middle of chain) | periplasm | - | WP_067320734.1 or WP_067321204.1 or WP_067321790.1 | -
Murein lytic transglycosylase (murein4p3p) (periplasm) | Two linked disacharide tetrapeptide and tripeptide murein units (uncrosslinked, middle of chain) -> N-Acetyl-D-glucosamine(anhydrous)N-Acetylmuramyl-tripeptide + N-Acetyl-D-glucosamine(anhydrous)N-Acetylmuramyl-tetrapeptide | periplasm | - | - | -
N-Acetyl-D-glucosamine(anhydrous)N-Acetylmuramyl-tripeptide amidase (periplasm) | N-Acetyl-D-glucosamine(anhydrous)N-Acetylmuramyl-tripeptide + H2O -> L-alanine-D-glutamate-meso-2,6-diaminoheptanedioate + N-Acetyl-D-glucosamine(anhydrous)N-Acetylmuramic acid | periplasm | - | WP_067322348.1 | -
GlcNAc-anhMurNAc transport in via proton symport (periplasm) | N-Acetyl-D-glucosamine(anhydrous)N-Acetylmuramic acid [periplasm] + H+ [periplasm] -> N-Acetyl-D-glucosamine(anhydrous)N-Acetylmuramic acid [cytosol] + H+ [cytosol] | several | - | - | -
N-Acetyl-D-glucosamine(anhydrous)N-Acetylmuramyl beta -1,4-N-acetylglucosaminidase | N-Acetyl-D-glucosamine(anhydrous)N-Acetylmuramic acid + H2O -> N-Acetyl-D-glucosamine + 1,6-anhydrous-N-Acetylmuramate | cytosol | - | - | -
N-acetylglucosamine kinase | N-Acetyl-D-glucosamine + ATP -> N-Acetyl-D-glucosamine 6-phosphate + ADP + H+ | cytosol | 2.7.1.59 | - | -
1,6-anhydrous-N-Acetylmuramate kinase | 1,6-anhydrous-N-Acetylmuramate + ATP + H2O -> N-acetylmuramate 6-phosphate + ADP + H+ | cytosol | - | - | -
N-Acetyl-D-glucosamine(anhydrous)N-Acetylmuramyl-tetrapeptide amidase (periplasm) | N-Acetyl-D-glucosamine(anhydrous)N-Acetylmuramyl-tetrapeptide + H2O -> L-alanine-D-glutamate-meso-2,6-diaminoheptanedioate-D-alanine + N-Acetyl-D-glucosamine(anhydrous)N-Acetylmuramic acid | periplasm | - | WP_067322348.1 | -
Tetrapeptide L,D-carboxypeptidase (periplasm) | L-alanine-D-glutamate-meso-2,6-diaminoheptanedioate-D-alanine + H2O -> L-alanine-D-glutamate-meso-2,6-diaminoheptanedioate + D-Alanine | periplasm | - | - | -

Genes: WP_067322348.1, WP_067320734.1, WP_067321204.1, WP_067321790.1

Subsystem: Murein Recycling